Pathway: One carbon pool by folate - Limnochorda pilosa
KEGG pathway lpil00670
Organism: Limnochorda pilosa (Prokaryotes > Bacteria > other Bacillota > Limnochorda)
Projected from a reference pathway through KEGG orthologs, so not all of it need apply to this organism.
Class: Metabolism > Metabolism of cofactors and vitamins

[C1-unit interconversion, prokaryotes (module M00140, complete in this genome)]
1. Tetrahydrofolate <=> 5,10-Methylenetetrahydrofolate. 5,10-Methylenetetrahydrofolate + Glycine + H2O <=> Tetrahydrofolate + L-Serine (R00945, EC 2.1.2.1). Catalysed by glycine hydroxymethyltransferase: LIP_0015.
2. 5,10-Methylenetetrahydrofolate <=> 5,10-Methenyltetrahydrofolate. 5,10-Methylenetetrahydrofolate + NADP+ <=> 5,10-Methenyltetrahydrofolate + NADPH (R01220, EC 1.5.1.5). Catalysed by methylenetetrahydrofolate dehydrogenase (NADP+) / methenyltetrahydrofolate cyclohydrolase: LIP_3170.
3. 5,10-Methenyltetrahydrofolate <=> 10-Formyltetrahydrofolate. 5,10-Methenyltetrahydrofolate + H2O <=> 10-Formyltetrahydrofolate + H+ (R01655, EC 3.5.4.9). Catalysed by methylenetetrahydrofolate dehydrogenase (NADP+) / methenyltetrahydrofolate cyclohydrolase: LIP_3170.
4. 10-Formyltetrahydrofolate <=> Tetrahydrofolate. Tetrahydrofolate + Formate + ATP <=> ADP + Orthophosphate + 10-Formyltetrahydrofolate (R00943, EC 6.3.4.3). Catalysed by formate--tetrahydrofolate ligase: LIP_3633.

[Further reactions]
- 5-Methyltetrahydrofolate <=> Tetrahydrofolate. 5-Methyltetrahydrofolate + L-Homocysteine <=> Tetrahydrofolate + L-Methionine (R00946, EC 2.1.1.13). Catalysed by methionine synthase / methylenetetrahydrofolate reductase (NADH): LIP_2531.
- Tetrahydrofolate <=> 5,10-Methylenetetrahydrofolate. [Protein]-S8-aminomethyldihydrolipoyllysine + Tetrahydrofolate <=> Dihydrolipoylprotein + 5,10-Methylenetetrahydrofolate + Ammonia (R04125, EC 2.1.2.10). Catalysed by glycine cleavage system T protein (aminomethyltransferase): LIP_3639.
- 5,10-Methylenetetrahydrofolate <=> Tetrahydrofolate. 5,10-Methylenetetrahydrofolate + dUMP + NADPH + H+ <=> Tetrahydrofolate + dTMP + NADP+ (R06613, EC 2.1.1.148). Catalysed by thymidylate synthase (FAD): LIP_0182.
- 5,10-Methylenetetrahydrofolate => 5-Methyltetrahydrofolate. 5-Methyltetrahydrofolate + NAD+ <=> 5,10-Methylenetetrahydrofolate + NADH + H+ (R07168, EC 1.5.1.54). Catalysed by methionine synthase / methylenetetrahydrofolate reductase (NADH): LIP_2531.
- 5,10-Methenyltetrahydrofolate => Folinic acid. Folinic acid <=> 5,10-Methenyltetrahydrofolate + H2O (R02300, EC 2.1.2.10). Catalysed by glycine cleavage system T protein (aminomethyltransferase): LIP_3639.
- Folinic acid => 5,10-Methenyltetrahydrofolate. ATP + Folinic acid + H+ <=> ADP + Orthophosphate + 5,10-Methenyltetrahydrofolate (R02301, EC 6.3.3.2). Catalysed by 5-formyltetrahydrofolate cyclo-ligase: LIP_0154.
- 5,10-Methenyltetrahydrofolate <=> 5-Formiminotetrahydrofolate. 5-Formiminotetrahydrofolate + H+ <=> 5,10-Methenyltetrahydrofolate + Ammonia (R02302, EC 4.3.1.4). Catalysed by glutamate formiminotransferase / formiminotetrahydrofolate cyclodeaminase: LIP_0268.
- 5-Formiminotetrahydrofolate <=> Tetrahydrofolate. 5-Formiminotetrahydrofolate + L-Glutamate <=> Tetrahydrofolate + N-Formimino-L-glutamate (R02287, EC 2.1.2.5). Catalysed by glutamate formiminotransferase / formiminotetrahydrofolate cyclodeaminase: LIP_0268.
- 5,10-Methenyltetrahydrofolate => Tetrahydrofolate. 5'-Phosphoribosylglycinamide + 5,10-Methenyltetrahydrofolate + H2O <=> 5'-Phosphoribosyl-N-formylglycinamide + Tetrahydrofolate (R04326, EC 2.1.2.2). Catalysed by phosphoribosylglycinamide formyltransferase 1: LIP_1576.
- Folinic acid => Tetrahydrofolate. Folinic acid + L-Glutamate <=> Tetrahydrofolate + N-Formyl-L-glutamate (R03189, EC 2.1.2.5). Catalysed by glutamate formiminotransferase / formiminotetrahydrofolate cyclodeaminase: LIP_0268.
- 10-Formyltetrahydrofolate => Tetrahydrofolate. L-Methionyl-tRNA + 10-Formyltetrahydrofolate <=> Tetrahydrofolate + N-Formylmethionyl-tRNA (R03940, EC 2.1.2.9). Catalysed by methionyl-tRNA formyltransferase: LIP_1590.
- 10-Formyltetrahydrofolate <=> Tetrahydrofolate. 10-Formyltetrahydrofolate + 5'-Phosphoribosylglycinamide <=> Tetrahydrofolate + 5'-Phosphoribosyl-N-formylglycinamide (R04325, EC 2.1.2.2). Catalysed by phosphoribosylglycinamide formyltransferase 1: LIP_1576.
- 10-Formyltetrahydrofolate <=> Tetrahydrofolate. 10-Formyltetrahydrofolate + 1-(5'-Phosphoribosyl)-5-amino-4-imidazolecarboxamide <=> Tetrahydrofolate + 1-(5'-Phosphoribosyl)-5-formamido-4-imidazolecarboxamide (R04560, EC 2.1.2.3). Catalysed by phosphoribosylaminoimidazolecarboxamide formyltransferase / IMP cyclohydrolase: LIP_1577.

[Modules complete in this genome]
- C1-unit interconversion, prokaryotes (M00140)
- Glycine cleavage system (M00621)
